Glycogen biosynthesis in Adineta steineri

Class: Glycan biosynthesis. Proteins placed by automatic annotation (unreviewed entries).

Member: glycogen(starch) synthase (EC 2.4.1.11). Genes: QVE165_LOCUS6047 (A0A813UWG1), QVE165_LOCUS30052 (A0A814R9X6), QVE165_LOCUS42113 (A0A815RKS3), QVE165_LOCUS62302 (A0A815W0H5)
  [(1->4)-alpha-D-glucosyl](n) + UDP-alpha-D-glucose = [(1->4)-alpha-D-glucosyl](n+1) + UDP + H(+) [RHEA:18549]
Member: UTP--glucose-1-phosphate uridylyltransferase (EC 2.7.7.9). Genes: QVE165_LOCUS10036 (A0A813V9S3), QVE165_LOCUS6417 (A0A813VMY0), QVE165_LOCUS24307 (A0A815HRH2)
  alpha-D-glucose 1-phosphate + UTP + H(+) = UDP-alpha-D-glucose + diphosphate [RHEA:19889]
